Organism: Utricularia gibba
Source: MapMan bin assignment (PLAZA 5.0)

Genes assigned to this bin (1):
- unitig_749.g14167

MapMan bin: Protein modification > lipidation > glycophosphatidylinositol (GPI) anchor addition > GPI pre-assembly > mannosyltransferase-II (PIG-V)
Identifier: 18.3.4.1.4
Parent bin: Protein modification > lipidation > glycophosphatidylinositol (GPI) anchor addition > GPI pre-assembly
